Solute transport > carrier-mediated transport > CDF superfamily > CaCA family > cation:calcium cation exchanger (CCX)
Setaria italica, MapMan bin assignment (PLAZA 5.0)

Identifier: 24.2.9.1.2
Parent bin: Solute transport > carrier-mediated transport > CDF superfamily > CaCA family

Genes assigned to this bin (6):
Seita.9G518700, Seita.3G396400, Seita.7G323000, Seita.9G244700, Seita.9G150600, Seita.8G028700
